3-deoxy-D-manno-octulosonate biosynthesis in Azomonas macrocytogenes

Class: Carbohydrate biosynthesis. Proteins placed by automatic annotation (unreviewed entries).

Sub-pathway: 3-deoxy-D-manno-octulosonate from D-ribulose 5-phosphate
Step 2 of 3: 3-deoxy-8-phosphooctulonate synthase (EC 2.5.1.55). Genes: kdsA (FHR87_002891, A0A839T4L0)
  D-arabinose 5-phosphate + phosphoenolpyruvate + H2O = 3-deoxy-alpha-D-manno-2-octulosonate-8-phosphate + phosphate [RHEA:14053]
